Protoporphyrin-IX biosynthesis in Desulfosporosinus acididurans

Class: Porphyrin-containing compound metabolism. Proteins placed by automatic annotation (unreviewed entries).

Sub-pathway: 5-aminolevulinate from L-glutamyl-tRNA(Glu)
Step 1 of 2: glutamyl-tRNA reductase (EC 1.2.1.70). Genes: hemA (DEAC_c15260, A0A0J1FV41)
  (S)-4-amino-5-oxopentanoate + tRNA(Glu) + NADP(+) = L-glutamyl-tRNA(Glu) + NADPH + H(+) [RHEA:12344]
Step 2 of 2: glutamate-1-semialdehyde 2,1-aminomutase (EC 5.4.3.8). Genes: hemL (DEAC_c15320, A0A0J1FTS3)
  (S)-4-amino-5-oxopentanoate = 5-aminolevulinate [RHEA:14265]

Sub-pathway: coproporphyrinogen-III from 5-aminolevulinate
Step 1 of 4: porphobilinogen synthase (EC 4.2.1.24). Genes: hemB (DEAC_c15300, A0A0J1FU78)
  2 5-aminolevulinate = porphobilinogen + 2 H2O + H(+) [RHEA:24064]
